NAD(+) biosynthesis in Calonectris borealis

Class: Cofactor biosynthesis. Proteins placed by automatic annotation (unreviewed entries).

Sub-pathway: nicotinamide D-ribonucleotide from 5-phospho-alpha-D-ribose 1-diphosphate and nicotinamide
Step 1 of 1: nicotinamide phosphoribosyltransferase (EC 2.4.2.12). Genes: Nampt (CALBOR_R11358, A0A7L3XU34)
  beta-nicotinamide D-ribonucleotide + diphosphate = 5-phospho-alpha-D-ribose 1-diphosphate + nicotinamide + H(+) [RHEA:16149]

Sub-pathway: nicotinate D-ribonucleotide from nicotinate
Step 1 of 1: nicotinate phosphoribosyltransferase (EC 6.3.4.21). Genes: Naprt (CALBOR_R02367, A0A7L3Y0A8), CALBOR_R15732 (A0A7L3YDN1)
  5-phospho-alpha-D-ribose 1-diphosphate + nicotinate + ATP + H2O = nicotinate beta-D-ribonucleotide + ADP + phosphate + diphosphate [RHEA:36163]

Sub-pathway: deamido-NAD(+) from nicotinate D-ribonucleotide
Step 1 of 1: nicotinate-nucleotide adenylyltransferase (EC 2.7.7.18); nicotinamide-nucleotide adenylyltransferase (EC 2.7.7.1). Genes: Nmnat3 (CALBOR_R01993, A0A7L3XL72), Nmnat2 (CALBOR_R12573, A0A7L3XP92), Nmnat1 (CALBOR_R00571, A0A7L3XW35)
  nicotinate beta-D-ribonucleotide + ATP + H(+) = deamido-NAD(+) + diphosphate [RHEA:22860]
  beta-nicotinamide D-ribonucleotide + ATP + H(+) = diphosphate + NAD(+) [RHEA:21360]

Not placed at a step:
Other members. Genes: Nadsyn1 (CALBOR_R03218, A0A7L3XUI4)
